Tetrahydrofolate interconversion in Micropruina glycogenica

Class: One-carbon metabolism. Proteins placed by automatic annotation (unreviewed entries).

Member: glycine hydroxymethyltransferase (EC 2.1.2.1). Genes: glyA (MPLG2_3781, A0A2N9JMK2)
  (6R)-5,10-methylene-5,6,7,8-tetrahydrofolate + glycine + H2O = (6S)-5,6,7,8-tetrahydrofolate + L-serine [RHEA:15481]
Member: methylenetetrahydrofolate reductase (NADH) (EC 1.5.1.54); methylenetetrahydrofolate reductase [NAD(P)H] (EC 1.5.1.20). Genes: metF (MPLG2_2387, A0A2N9JIY3)
  (6S)-5-methyl-5,6,7,8-tetrahydrofolate + NAD(+) = (6R)-5,10-methylene-5,6,7,8-tetrahydrofolate + NADH + H(+) [RHEA:19821]
Member: methylenetetrahydrofolate dehydrogenase (NADP(+)) (EC 1.5.1.5); methenyltetrahydrofolate cyclohydrolase (EC 3.5.4.9). Genes: folD (MPLG2_2548, A0A2N9JJ58)
  (6R)-5,10-methylene-5,6,7,8-tetrahydrofolate + NADP(+) = (6R)-5,10-methenyltetrahydrofolate + NADPH [RHEA:22812]
  (6R)-5,10-methenyltetrahydrofolate + H2O = (6R)-10-formyltetrahydrofolate + H(+) [RHEA:23700]
